A KEGG organism pathway
Organism: Cricetulus griseus (Chinese hamster) (Eukaryotes > Animals > Mammals > Rodents)
The steps and any description are KEGG's general ones. This genome's genes are matched to them by orthology.

## Genes
Atp4a (100767384): potassium-transporting ATPase alpha chain 1 isoform X1 [K01542; EC 7.2.2.19]
Atp4b (100750430): potassium-transporting ATPase subunit beta [K01543; EC 7.2.2.19]
Atp6v1a (100768315): V-type proton ATPase catalytic subunit A [K02145; EC 7.1.2.2]
Atp6v0d2 (100758035): V-type proton ATPase subunit d 2 isoform X3 [K02146]
Atp6v0d1 (100762360): V-type proton ATPase subunit d 1 [K02146]
Atp6v1b1 (100756094): V-type proton ATPase subunit B, kidney isoform [K02147]
Atp6v1b2 (100774665): V-type proton ATPase subunit B, brain isoform isoform X2 [K02147]
Atp6v1c2 (100763093): V-type proton ATPase subunit C 2 [K02148]
Atp6v1c1 (100773930): V-type proton ATPase subunit C 1 [K02148]
Atp6v1d (100762500): V-type proton ATPase subunit D isoform X1 [K02149]
Atp6v1e1 (100755187): V-type proton ATPase subunit E 1 isoform X1 [K02150]
Atp6v1e2 (100765179): V-type proton ATPase subunit E 2 [K02150]
Atp6v1f (100752884): V-type proton ATPase subunit F [K02151]
118239696: V-type proton ATPase subunit F-like [K02151]
Atp6v1g3 (100763970): V-type proton ATPase subunit G 3 [K02152]
Atp6v1g2 (100765359): V-type proton ATPase subunit G 2 [K02152]
Atp6v1g1 (100774299): V-type proton ATPase subunit G 1 [K02152]
Atp6v0e1 (100769759): V-type proton ATPase subunit e 1 [K02153]
Tcirg1 (100755303): V-type proton ATPase 116 kDa subunit a3 [K02154]
Atp6v0a1 (100756648): V-type proton ATPase 116 kDa subunit a1 isoform X4 [K02154]
Atp6v0a2 (100766909): V-type proton ATPase 116 kDa subunit a2 isoform X3 [K02154]
Atp6v0a4 (100769769): V-type proton ATPase 116 kDa subunit a isoform X1 [K02154]
Atp6v0c (100772184): V-type proton ATPase 16 kDa proteolipid subunit [K02155]
100753750: chloride channel protein ClC-Kb isoform X2 [K05018]
Slc4a1 (100755180): band 3 anion transport protein [K06573]
Slc12a7 (100764745): solute carrier family 12 member 7 isoform X3 [K13627]
Ca2 (100774844): carbonic anhydrase 2 isoform X2 [K18245; EC 4.2.1.1]

This pathway is Collecting duct acid secretion - Cricetulus griseus (Chinese hamster).
KEGG pathway cge04966
Class: Organismal Systems > Excretory system

One of the important roles of the collecting duct segment of the kidney nephron is acid secretion. As daily food intake loads acid into the body, urinary acid excretion is essential, and urine pH can drop as low as 4.5. The alpha-intercalated cell of collecting duct is the main responsible for hydrogen secretion into the urine. The carbon dioxide, which is generated in the cells and enters from the blood, is changed to carbonic acid. This carbonic acid is divided into hydrogen ion and bicarbonate ion. Intracellular CA II catalyses the formation of these ions. The hydrogen ion is secreted into the lumen by the luminal H(+)-ATPase. The bicarbonate ion is transported to the blood side by the anion exchanger type 1. Hydrogen ion in the lumen is trapped by urinary buffers. These include ammonium and phosphate.
